Pathway: Thiamine metabolism - Kwoniella dendrophila
KEGG pathway kep00730
Organism: Kwoniella dendrophila (Eukaryotes > Fungi > Basidiomycetes > Tremellomycetes)
Derived from the reference map by orthology, which does not show that the pathway is active here.
Class: Metabolism > Metabolism of cofactors and vitamins

[Thiamine biosynthesis, pyridoxal-5P => TMP/thiamine/TPP (module M00898, partly present)]
1) Glycine + NAD+ => ADP-5-ethyl-4-methylthiazole-2-carboxylate. NAD+ + Glycine + [Protein]-L-cysteine <=> ADP-5-ethyl-4-methylthiazole-2-carboxylate + Nicotinamide + [Protein]-dehydroalanine + 3 H2O (R10685, EC 2.4.2.60). Catalysed by cysteine-dependent adenosine diphosphate thiazole synthase: L201_005509 (91096179).
2) ADP-5-ethyl-4-methylthiazole-2-carboxylate => 2-(2-Carboxy-4-methylthiazol-5-yl)ethyl phosphate. Reaction R10711. No gene is listed for this step.
3) New starting compound: Pyridoxal phosphate => 4-Amino-2-methyl-5-(phosphooxymethyl)pyrimidine. Reaction R10686. No gene is listed for this step.
4) 4-Amino-2-methyl-5-(phosphooxymethyl)pyrimidine => 4-Amino-5-hydroxymethyl-2-methylpyrimidine diphosphate. ATP + 4-Amino-2-methyl-5-(phosphooxymethyl)pyrimidine <=> ADP + 4-Amino-5-hydroxymethyl-2-methylpyrimidine diphosphate (R04509, EC 2.7.4.7). Catalysed by hydroxymethylpyrimidine/phosphomethylpyrimidine kinase / thiaminase: L201_005290 (91095960).
5) 4-Amino-5-hydroxymethyl-2-methylpyrimidine diphosphate + 2-(2-Carboxy-4-methylthiazol-5-yl)ethyl phosphate => Thiamin monophosphate. 4-Amino-5-hydroxymethyl-2-methylpyrimidine diphosphate + 2-(2-Carboxy-4-methylthiazol-5-yl)ethyl phosphate <=> Thiamin monophosphate + Diphosphate + CO2 (R10712, EC 2.5.1.3). Catalysed by thiamine-phosphate diphosphorylase / hydroxyethylthiazole kinase: L201_006646 (91097315).
6) Thiamin monophosphate => Thiamine. Thiamin monophosphate + H2O <=> Thiamine + Orthophosphate (R02135, EC 3.1.3.2). Catalysed by acid phosphatase: L201_006588 (91097257).
7) Thiamine => Thiamin diphosphate. Reaction R00619. No gene is listed for this step.

[Further reactions]
* 5-(2-Hydroxyethyl)-4-methylthiazole => 4-Methyl-5-(2-phosphooxyethyl)thiazole. ATP + 5-(2-Hydroxyethyl)-4-methylthiazole <=> ADP + 4-Methyl-5-(2-phosphooxyethyl)thiazole (R04448, EC 2.7.1.50). Catalysed by thiamine-phosphate diphosphorylase / hydroxyethylthiazole kinase: L201_006646.
* 4-Amino-5-hydroxymethyl-2-methylpyrimidine => 4-Amino-2-methyl-5-(phosphooxymethyl)pyrimidine. ATP + 4-Amino-5-hydroxymethyl-2-methylpyrimidine <=> ADP + 4-Amino-2-methyl-5-(phosphooxymethyl)pyrimidine (R03471, EC 2.7.1.49). Catalysed by hydroxymethylpyrimidine/phosphomethylpyrimidine kinase / thiaminase: L201_005290.
* 4-Amino-5-hydroxymethyl-2-methylpyrimidine diphosphate + 4-Methyl-5-(2-phosphooxyethyl)thiazole => Thiamin monophosphate. 4-Amino-5-hydroxymethyl-2-methylpyrimidine diphosphate + 4-Methyl-5-(2-phosphooxyethyl)thiazole <=> Diphosphate + Thiamin monophosphate (R03223, EC 2.5.1.3). Catalysed by thiamine-phosphate diphosphorylase / hydroxyethylthiazole kinase: L201_006646.
* Thiamin diphosphate => Thiamin triphosphate. Thiamin diphosphate + ADP <=> Thiamin triphosphate + AMP (R11319, EC 2.7.4.3). Catalysed by adenylate kinase: L201_000477 (91091149).
* Thiamine => 4-Amino-5-hydroxymethyl-2-methylpyrimidine + 5-(2-Hydroxyethyl)-4-methylthiazole. Thiamine + H2O <=> 4-Amino-5-hydroxymethyl-2-methylpyrimidine + 5-(2-Hydroxyethyl)-4-methylthiazole + H+ (R02133, EC 3.5.99.2). Catalysed by hydroxymethylpyrimidine/phosphomethylpyrimidine kinase / thiaminase: L201_005290.
* 4-Amino-5-aminomethyl-2-methylpyrimidine => 4-Amino-5-hydroxymethyl-2-methylpyrimidine. 4-Amino-5-aminomethyl-2-methylpyrimidine + H2O <=> 4-Amino-5-hydroxymethyl-2-methylpyrimidine + Ammonia (R09993, EC 3.5.99.2). Catalysed by hydroxymethylpyrimidine/phosphomethylpyrimidine kinase / thiaminase: L201_005290.
* [Enzyme]-cysteine + L-Cysteine => [Enzyme]-S-sulfanylcysteine. [Enzyme]-cysteine + L-Cysteine <=> [Enzyme]-S-sulfanylcysteine + L-Alanine (R07460, EC 2.8.1.7). Catalysed by cysteine desulfurase: L201_002032 (91092704).
